allantoin degradation to ureidoglycolate I (urea producing)

Organism: Fragaria vesca subsp. Vesca
Source: Fvesca_vescaCyc enzyme list, placed on PMN pathways by enzyme name (computationally predicted pathway/genome database)

Reactions in order:
1. (S)-(+)-allantoin + H2O => H+ + allantoate (EC 3.5.2.5; ALLANTOINASE-RXN)
   enzyme: allantoinase, encoded by FvH4_3g09410, FvH4_5g20980, FvH4_5g20981
2. H2O + allantoate => (S)-ureidoglycolate + urea (EC 3.5.3.4; ALLANTOICASE-RXN)
   no enzyme is linked to this step in the database

Genes (3): FvH4_3g09410, FvH4_5g20980, FvH4_5g20981

Identifier: PWY-5697
Pathway class: Allantoin Degradation
Evidence in the reference record: computational

Summary (from the reference record of this pathway):
Many organisms that degrade (S)-(+)-allantoin do so with the concomitant production of urea. There are two steps in which urea can form during allantoin degradation, and the first of them is the conversion of allantoate to (S)-ureidoglycolate (other organisms can perform this conversion with production of ammonia, see allantoin degradation to ureidoglycolate II (ammonia producing)). The enzyme responsible for this reaction is allantoicase, also known as allantoate amidinohydrolase. The urea that is formed is usually broken down to ammonia, either directly, by the enzyme urease, or in two steps, via the intermediate urea-1-carboxylate (see Urea Degradation).
